Tetrahydrofolate biosynthesis in Microbacterium thalassium

Class: Cofactor biosynthesis. Proteins placed by automatic annotation (unreviewed entries).

Sub-pathway: 2-amino-4-hydroxy-6-hydroxymethyl-7,8-dihydropteridine diphosphate from 7,8-dihydroneopterin triphosphate
Step 3 of 4: dihydroneopterin aldolase (EC 4.1.2.25). Genes: HD594_000222 (A0A7X0FLZ5)
  7,8-dihydroneopterin = 6-hydroxymethyl-7,8-dihydropterin + glycolaldehyde [RHEA:10540]
Step 4 of 4: 2-amino-4-hydroxy-6-hydroxymethyldihydropteridine diphosphokinase (EC 2.7.6.3). Genes: HD594_000221 (A0A7X0FLX1)
  6-hydroxymethyl-7,8-dihydropterin + ATP = (7,8-dihydropterin-6-yl)methyl diphosphate + AMP + H(+) [RHEA:11412]

Sub-pathway: 7,8-dihydrofolate from 2-amino-4-hydroxy-6-hydroxymethyl-7,8-dihydropteridine diphosphate and 4-aminobenzoate
Step 1 of 2: dihydropteroate synthase (EC 2.5.1.15). Genes: HD594_000223 (A0A7X0KTA1)
  (7,8-dihydropterin-6-yl)methyl diphosphate + 4-aminobenzoate = 7,8-dihydropteroate + diphosphate [RHEA:19949]

Sub-pathway: 5,6,7,8-tetrahydrofolate from 7,8-dihydrofolate
Step 1 of 1: dihydrofolate reductase (EC 1.5.1.3). Genes: HD594_001826 (A0A7X0FPX1)
  (6S)-5,6,7,8-tetrahydrofolate + NADP(+) = 7,8-dihydrofolate + NADPH + H(+) [RHEA:15009]

Not placed at a step:
Other members. Genes: HD594_002865 (A0A7X0KVS7)
